Pathway: Pyruvate metabolism - Tessaracoccus palaemonis
KEGG pathway tej00620
Organism: Tessaracoccus palaemonis (Prokaryotes > Bacteria > Actinomycetota > Tessaracoccus)
Derived from the reference map by orthology, which does not show that the pathway is active here.
Class: Metabolism > Carbohydrate metabolism

[Pyruvate oxidation, pyruvate => acetyl-CoA (module M00307, complete in this genome)]
Step 1: Pyruvate + Thiamin diphosphate => 2-(alpha-Hydroxyethyl)thiamine diphosphate. Pyruvate + Thiamin diphosphate <=> 2-(alpha-Hydroxyethyl)thiamine diphosphate + CO2 (R00014, EC 1.2.4.1). Catalysed by pyruvate dehydrogenase E1 component: aceE (KDB89_08125).
Step 2: 2-(alpha-Hydroxyethyl)thiamine diphosphate + Enzyme N6-(lipoyl)lysine <=> [Dihydrolipoyllysine-residue acetyltransferase] S-acetyldihydrolipoyllysine + Thiamin diphosphate (R03270, EC 1.2.4.1). Catalysed by pyruvate dehydrogenase E1 component: aceE.
Step 3: [Dihydrolipoyllysine-residue acetyltransferase] S-acetyldihydrolipoyllysine <=> Acetyl-CoA + Enzyme N6-(dihydrolipoyl)lysine. Acetyl-CoA + Enzyme N6-(dihydrolipoyl)lysine <=> CoA + [Dihydrolipoyllysine-residue acetyltransferase] S-acetyldihydrolipoyllysine (R02569, EC 2.3.1.12). Catalysed by pyruvate dehydrogenase E2 component (dihydrolipoyllysine-residue acetyltransferase): sucB (KDB89_09835), KDB89_02230.
Alternative to steps 1-3: Pyruvate => Acetyl-CoA. Pyruvate + CoA + NAD+ <=> Acetyl-CoA + CO2 + NADH + H+ (R00209, EC 1.2.1.104). Catalysed by pyruvate dehydrogenase E1 component: aceE; dihydrolipoyl dehydrogenase: lpdA (KDB89_02235), lpdA (KDB89_07480); pyruvate dehydrogenase E2 component (dihydrolipoyllysine-residue acetyltransferase): sucB, KDB89_02230. Alternatively: 2 Reduced ferredoxin + Acetyl-CoA + CO2 + 2 H+ <=> 2 Oxidized ferredoxin + Pyruvate + CoA (R01196, EC 1.2.7.1, 1.2.7.11). Catalysed by 2-oxoglutarate/2-oxoacid ferredoxin oxidoreductase subunit alpha: KDB89_10625; 2-oxoglutarate/2-oxoacid ferredoxin oxidoreductase subunit beta: KDB89_10630; pyruvate-ferredoxin/flavodoxin oxidoreductase: nifJ (KDB89_02595). Alternatively: Pyruvate + CoA + Oxidized flavodoxin <=> Acetyl-CoA + CO2 + Reduced flavodoxin (R10866, EC 1.2.8.1). Catalysed by pyruvate-ferredoxin/flavodoxin oxidoreductase: nifJ.
Step 4: Enzyme N6-(dihydrolipoyl)lysine <=> Enzyme N6-(lipoyl)lysine. Enzyme N6-(dihydrolipoyl)lysine + NAD+ <=> Enzyme N6-(lipoyl)lysine + NADH + H+ (R07618, EC 1.8.1.4). Catalysed by dihydrolipoyl dehydrogenase: lpdA.

[Phosphate acetyltransferase-acetate kinase pathway, acetyl-CoA => acetate (module M00579, complete in this genome)]
Step 1: Acetyl-CoA <=> Acetyl phosphate. Acetyl-CoA + Orthophosphate <=> CoA + Acetyl phosphate (R00230, EC 2.3.1.8). Catalysed by phosphate acetyltransferase: pta (KDB89_00670); putative phosphotransacetylase: pduL (KDB89_01930).
Step 2: Acetyl phosphate <=> Acetate. ATP + Acetate <=> ADP + Acetyl phosphate (R00315, EC 2.7.2.1). Catalysed by acetate kinase: KDB89_00665.

[Further reactions]
Pyruvate <=> Phosphoenolpyruvate. ATP + Pyruvate + Orthophosphate <=> AMP + Phosphoenolpyruvate + Diphosphate (R00206, EC 2.7.9.1). Catalysed by pyruvate, orthophosphate dikinase: ppdK (KDB89_00625).
Oxaloacetate <=> (S)-Malate. (S)-Malate + NAD+ <=> Oxaloacetate + NADH + H+ (R00342, EC 1.1.1.37). Catalysed by malate dehydrogenase: KDB89_01960, KDB89_03995.
Phosphoenolpyruvate => Pyruvate. ATP + Pyruvate <=> ADP + Phosphoenolpyruvate (R00200, EC 2.7.1.40). Catalysed by pyruvate kinase: pyk (KDB89_09460).
Acetyl phosphate => Acetate. Acetyl phosphate + H2O <=> Acetate + Orthophosphate (R00317, EC 3.6.1.7). Catalysed by acylphosphatase: KDB89_07245.
Acetyl-CoA + Formate <=> Pyruvate. Acetyl-CoA + Formate <=> CoA + Pyruvate (R00212, EC 2.3.1.54). Catalysed by formate C-acetyltransferase: pflB (KDB89_10360).
Acetate <=> Acetyl adenylate. ATP + Acetate <=> Diphosphate + Acetyl adenylate (R00316, EC 6.2.1.1). Catalysed by acetyl-CoA synthetase: KDB89_04120.
Acetyl adenylate <=> Acetyl-CoA. Acetyl adenylate + CoA <=> AMP + Acetyl-CoA (R00236, EC 6.2.1.1). Catalysed by acetyl-CoA synthetase: KDB89_04120.
Acetyl-CoA => Acetoacetyl-CoA. 2 Acetyl-CoA <=> CoA + Acetoacetyl-CoA (R00238, EC 2.3.1.9). Catalysed by acetyl-CoA C-acetyltransferase: KDB89_11350.
(S)-Malate <=> Pyruvate. (S)-Malate + NAD+ <=> Pyruvate + CO2 + NADH + H+ (R00214, EC 1.1.1.38). Catalysed by malate dehydrogenase (oxaloacetate-decarboxylating): KDB89_10400.
Pyruvate => Oxaloacetate. ATP + Pyruvate + HCO3- <=> ADP + Orthophosphate + Oxaloacetate (R00344, EC 6.4.1.1). Catalysed by pyruvate carboxylase: KDB89_02540.
Pyruvate => Acetate. Pyruvate + Ubiquinone + H2O <=> Acetate + Ubiquinol + CO2 (R03145, EC 1.2.5.1). Catalysed by pyruvate dehydrogenase (quinone): poxB (KDB89_00840).
Acetate <=> Acetyl-CoA. Succinyl-CoA + Acetate <=> Acetyl-CoA + Succinate (R10343, EC 2.8.3.18). Catalysed by succinyl-CoA:acetate CoA-transferase: KDB89_12355.
Acetyl-CoA => Malonyl-CoA. ATP + Acetyl-CoA + HCO3- <=> ADP + Orthophosphate + Malonyl-CoA (R00742, EC 6.4.1.2). Catalysed by acetyl-CoA/propionyl-CoA/long-chain acyl-CoA carboxylase, biotin carboxylase, biotin carboxyl carrier protein: KDB89_04140.
Acetyl-CoA => alpha-Isopropylmalate. alpha-Isopropylmalate + CoA <=> Acetyl-CoA + 3-Methyl-2-oxobutanoic acid + H2O (R01213, EC 2.3.3.13). Catalysed by 2-isopropylmalate synthase: cimA (KDB89_05550), leuA (KDB89_08435).
(R)-Lactate => Pyruvate. (R)-Lactate + Acceptor <=> Pyruvate + Reduced acceptor (R00297, EC 1.1.99.6). Catalysed by D-lactate dehydrogenase: KDB89_12365, KDB89_12530.
Phosphoenolpyruvate => Pyruvate. Nucleoside triphosphate + Pyruvate <=> NDP + Phosphoenolpyruvate (R02320, EC 2.7.1.40). Catalysed by pyruvate kinase: pyk.
Oxaloacetate <=> Phosphoenolpyruvate. Diphosphate + Oxaloacetate <=> Orthophosphate + Phosphoenolpyruvate + CO2 (R00346, EC 4.1.1.38). Catalysed by phosphoenolpyruvate carboxykinase (diphosphate): KDB89_05130.
Oxaloacetate <=> Phosphoenolpyruvate. GTP + Oxaloacetate <=> GDP + Phosphoenolpyruvate + CO2 (R00431, EC 4.1.1.32). Catalysed by phosphoenolpyruvate carboxykinase (GTP): KDB89_07235, KDB89_12135.
Oxaloacetate <=> Phosphoenolpyruvate. ITP + Oxaloacetate <=> IDP + Phosphoenolpyruvate + CO2 (R00726, EC 4.1.1.32). Catalysed by phosphoenolpyruvate carboxykinase (GTP): KDB89_07235, KDB89_12135.
(S)-Malate <=> Fumarate. (S)-Malate <=> Fumarate + H2O (R01082, EC 4.2.1.2). Catalysed by fumarate hydratase, class I: KDB89_13280; fumarate hydratase, class II: fumC (KDB89_12915).
(S)-Lactate <=> Pyruvate. (S)-Lactate + NAD+ <=> Pyruvate + NADH + H+ (R00703, EC 1.1.1.27). Catalysed by L-lactate dehydrogenase: KDB89_01765.
Ethanol <=> Acetaldehyde. Ethanol + NADP+ <=> Acetaldehyde + NADPH + H+ (R00746, EC 1.1.1.2). Catalysed by alcohol dehydrogenase (NADP+): KDB89_13400.
(R)-S-Lactoylglutathione <=> Methylglyoxal. (R)-S-Lactoylglutathione <=> Glutathione + Methylglyoxal (R02530, EC 4.4.1.5). Catalysed by lactoylglutathione lyase: KDB89_14275.

[Compounds on the reference map, across all species]
Pyruvate; Acetyl-CoA; Acetate; Oxaloacetate; Succinate; Formate; Thiamin diphosphate; Phosphoenolpyruvate; Malonyl-CoA; Acetaldehyde; Fumarate; (S)-Malate; (S)-Lactate; Acetyl phosphate; (R)-Lactate; Acetoacetyl-CoA; (S)-Lactaldehyde; Ethanol; Methylglyoxal; (R)-Lactaldehyde; (R)-2-Hydroxybutane-1,2,4-tricarboxylate; (R)-2-Ethylmalate; alpha-Isopropylmalate; Acetylenedicarboxylate; (R)-S-Lactoylglutathione; 2-Hydroxyethylenedicarboxylate; 2-(alpha-Hydroxyethyl)thiamine diphosphate; Acetyl adenylate; 2-Propylmalate; Enzyme N6-(lipoyl)lysine; Enzyme N6-(dihydrolipoyl)lysine; [Dihydrolipoyllysine-residue acetyltransferase] S-acetyldihydrolipoyllysine

[Modules complete in this genome]
Phosphate acetyltransferase-acetate kinase pathway, acetyl-CoA => acetate (M00579)
Pyruvate oxidation, pyruvate => acetyl-CoA (M00307)

[Related pathways]
Glycolysis / Gluconeogenesis; Citrate cycle (TCA cycle); Fatty acid biosynthesis; Alanine, aspartate and glutamate metabolism; Glycine, serine and threonine metabolism; Valine, leucine and isoleucine biosynthesis; Lysine biosynthesis; Glyoxylate and dicarboxylate metabolism; Propanoate metabolism; Butanoate metabolism; Nicotinate and nicotinamide metabolism
